Cell cycle organisation > cell cycle control > regulation > MuvB/DREAM regulatory complexes > E2F-DP dimer > component DPa/b
Helianthus annuus, MapMan bin assignment (PLAZA 5.0)

Identifier: 13.1.2.1.4.2
Parent bin: Cell cycle organisation > cell cycle control > regulation > MuvB/DREAM regulatory complexes > E2F-DP dimer

Genes assigned to this bin (2):
- HanXRQChr13g0401001
- HanXRQChr02g0051671
